# Inositol phosphate metabolism - Culex pipiens pallens (northern house mosquito)
KEGG pathway cpii00562
Organism: Culex pipiens pallens (northern house mosquito) (Eukaryotes > Animals > Insects > Diptera)
Derived from the reference map by orthology, which does not show that the pathway is active here.
Class: Metabolism > Carbohydrate metabolism

[Inositol phosphate metabolism, PI=> PIP2 => Ins(1,4,5)P3 => Ins(1,3,4,5)P4 (module M00130, complete in this genome)]
1) 1-Phosphatidyl-D-myo-inositol => 1-Phosphatidyl-1D-myo-inositol 4-phosphate. ATP + 1-Phosphatidyl-D-myo-inositol <=> ADP + 1-Phosphatidyl-1D-myo-inositol 4-phosphate (R03361, EC 2.7.1.67). Catalysed by phosphatidylinositol 4-kinase A: Pi4KIIIalpha (120416673); phosphatidylinositol 4-kinase type 2: 120419224; phosphatidylinositol 4-kinase B: fwd (120429774).
2) 1-Phosphatidyl-1D-myo-inositol 4-phosphate => 1-Phosphatidyl-D-myo-inositol 4,5-bisphosphate. ATP + 1-Phosphatidyl-1D-myo-inositol 4-phosphate <=> ADP + 1-Phosphatidyl-D-myo-inositol 4,5-bisphosphate (R03469, EC 2.7.1.68). Catalysed by 1-phosphatidylinositol-4-phosphate 5-kinase: PIP5K59B (120425291).
3) 1-Phosphatidyl-D-myo-inositol 4,5-bisphosphate => D-myo-Inositol 1,4,5-trisphosphate. 1-Phosphatidyl-D-myo-inositol 4,5-bisphosphate + H2O <=> D-myo-Inositol 1,4,5-trisphosphate + 1,2-Diacyl-sn-glycerol (R03435, EC 3.1.4.11). Catalysed by phosphatidylinositol phospholipase C, gamma-1: sl (120423157); phosphatidylinositol phospholipase C, beta: Plc21C (120422037), norpA (120414366).
4) D-myo-Inositol 1,4,5-trisphosphate => 1D-myo-Inositol 1,3,4,5-tetrakisphosphate. ATP + D-myo-Inositol 1,4,5-trisphosphate <=> ADP + 1D-myo-Inositol 1,3,4,5-tetrakisphosphate (R03433, EC 2.7.1.127). Catalysed by 1D-myo-inositol-triphosphate 3-kinase: IP3K1 (120428265), 120419243.

[Inositol phosphate metabolism, Ins(1,3,4,5)P4 => Ins(1,3,4)P3 => myo-inositol (module M00131, partly present)]
1) 1D-myo-Inositol 1,3,4,5-tetrakisphosphate => 1D-myo-Inositol 1,3,4-trisphosphate. 1D-myo-Inositol 1,3,4,5-tetrakisphosphate + H2O <=> 1D-myo-Inositol 1,3,4-trisphosphate + Orthophosphate (R03430, EC 3.1.3.56). Catalysed by inositol polyphosphate 5-phosphatase INPP5A: 5PtaseI (120427667); inositol polyphosphate 5-phosphatase INPP5J/K: 120416990.
2) 1D-myo-Inositol 1,3,4-trisphosphate => D-myo-Inositol 3,4-bisphosphate. Reaction R03427. No gene is listed for this step.
3) D-myo-Inositol 3,4-bisphosphate => 1D-myo-Inositol 3-phosphate. D-myo-Inositol 3,4-bisphosphate + H2O <=> 1D-myo-Inositol 3-phosphate + Orthophosphate (R04372, EC 3.1.3.66). Catalysed by inositol polyphosphate-4-phosphatase: 120432249.
4) 1D-myo-Inositol 3-phosphate => myo-Inositol. 1D-myo-Inositol 3-phosphate + H2O <=> myo-Inositol + Orthophosphate (R01187, EC 3.1.3.25). Catalysed by myo-inositol-1(or 4)-monophosphatase: 120415407, 120415408, 120420653.

[Inositol phosphate metabolism, Ins(1,3,4)P3 => phytate (module M00132, partly present)]
1) 1D-myo-Inositol 1,3,4-trisphosphate => 1D-myo-Inositol 1,3,4,6-tetrakisphosphate. Reaction R03429. No gene is listed for this step.
2) 1D-myo-Inositol 1,3,4,6-tetrakisphosphate => 1D-myo-Inositol 1,3,4,5,6-pentakisphosphate. ATP + 1D-myo-Inositol 1,3,4,6-tetrakisphosphate <=> ADP + 1D-myo-Inositol 1,3,4,5,6-pentakisphosphate (R03478, EC 2.7.1.140). Catalysed by inositol-polyphosphate multikinase: 120416726, 128092762.
3) 1D-myo-Inositol 1,3,4,5,6-pentakisphosphate => Phytic acid. Phytic acid + ADP <=> 1D-myo-Inositol 1,3,4,5,6-pentakisphosphate + ATP (R05202, EC 2.7.1.158). Catalysed by inositol-pentakisphosphate 2-kinase: Ipk1 (120416772).

[Further reactions]
* 1-Phosphatidyl-D-myo-inositol => Inositol 1-phosphate. 1-Phosphatidyl-D-myo-inositol + H2O <=> Inositol 1-phosphate + 1,2-Diacyl-sn-glycerol (R03332, EC 3.1.4.11). Catalysed by phosphatidylinositol phospholipase C, gamma-1: sl; phosphatidylinositol phospholipase C, beta: Plc21C, norpA.
* Inositol 1-phosphate => myo-Inositol. Inositol 1-phosphate + H2O <=> myo-Inositol + Orthophosphate (R01185, EC 3.1.3.25). Catalysed by myo-inositol-1(or 4)-monophosphatase: 120415407, 120415408, 120420653.
* 3-Oxopropanoate => Acetyl-CoA. 3-Oxopropanoate + CoA + NAD+ <=> Acetyl-CoA + CO2 + NADH + H+ (R00705, EC 1.2.1.18, 1.2.1.27). Catalysed by malonate-semialdehyde dehydrogenase (acetylating) / methylmalonate-semialdehyde dehydrogenase: 120426561.
* 3-Oxopropanoate => Acetyl-CoA. 3-Oxopropanoate + CoA + NADP+ <=> Acetyl-CoA + CO2 + NADPH + H+ (R00706, EC 1.2.1.18). Catalysed by malonate-semialdehyde dehydrogenase (acetylating) / methylmalonate-semialdehyde dehydrogenase: 120426561.
* Glycerone phosphate => D-Glyceraldehyde 3-phosphate. D-Glyceraldehyde 3-phosphate <=> Glycerone phosphate (R01015, EC 5.3.1.1). Catalysed by triosephosphate isomerase (TIM): Tpi (120420716).
* myo-Inositol => D-Glucuronate. myo-Inositol + Oxygen <=> D-Glucuronate + H2O (R01184, EC 1.13.99.1). Catalysed by inositol oxygenase: 120427918.
* myo-Inositol => 1-Phosphatidyl-D-myo-inositol. CDP-diacylglycerol + myo-Inositol <=> CMP + 1-Phosphatidyl-D-myo-inositol (R01802, EC 2.7.8.11). Catalysed by CDP-diacylglycerol--inositol 3-phosphatidyltransferase: 120420483, 120431732.
* 1-Phosphatidyl-D-myo-inositol => 1-Phosphatidyl-1D-myo-inositol 3-phosphate. ATP + 1-Phosphatidyl-D-myo-inositol <=> ADP + 1-Phosphatidyl-1D-myo-inositol 3-phosphate (R03362, EC 2.7.1.137, 2.7.1.154). Catalysed by phosphatidylinositol 3-kinase: Pi3K59F (120426680); phosphatidylinositol-4-phosphate 3-kinase: Pi3K68D (120427872).
* 1-Phosphatidyl-1D-myo-inositol 3-phosphate => 1-Phosphatidyl-D-myo-inositol. 1-Phosphatidyl-1D-myo-inositol 3-phosphate + H2O <=> 1-Phosphatidyl-D-myo-inositol + Orthophosphate (R03363, EC 3.1.3.67). Catalysed by phosphatidylinositol-3,4,5-trisphosphate 3-phosphatase and dual-specificity protein phosphatase PTEN: Pten (120413114).
* Phosphatidylinositol-3,4,5-trisphosphate => 1-Phosphatidyl-D-myo-inositol 4,5-bisphosphate. Phosphatidylinositol-3,4,5-trisphosphate + H2O <=> 1-Phosphatidyl-D-myo-inositol 4,5-bisphosphate + Orthophosphate (R04513, EC 3.1.3.67). Catalysed by phosphatidylinositol-3,4,5-trisphosphate 3-phosphatase and dual-specificity protein phosphatase PTEN: Pten.
* 1-Phosphatidyl-D-myo-inositol 4,5-bisphosphate => 1-Phosphatidyl-1D-myo-inositol 4-phosphate. 1-Phosphatidyl-D-myo-inositol 4,5-bisphosphate + H2O <=> 1-Phosphatidyl-1D-myo-inositol 4-phosphate + Orthophosphate (R04404, EC 3.1.3.36). Catalysed by inositol polyphosphate 5-phosphatase INPP5B/F: Ocrl (120428595); inositol polyphosphate 5-phosphatase INPP5E: INPP5E (120417458); synaptojanin: Synj (120417586).
* 1-Phosphatidyl-1D-myo-inositol 4-phosphate => 1-Phosphatidyl-1D-myo-inositol 3,4-bisphosphate. ATP + 1-Phosphatidyl-1D-myo-inositol 4-phosphate <=> ADP + 1-Phosphatidyl-1D-myo-inositol 3,4-bisphosphate (R05795, EC 2.7.1.154). Catalysed by phosphatidylinositol-4-phosphate 3-kinase: Pi3K68D.
* 1-Phosphatidyl-1D-myo-inositol 3,4-bisphosphate => 1-Phosphatidyl-1D-myo-inositol 3-phosphate. 1-Phosphatidyl-1D-myo-inositol 3,4-bisphosphate + H2O <=> 1-Phosphatidyl-1D-myo-inositol 3-phosphate + Orthophosphate (R07299, EC 3.1.3.66). Catalysed by inositol polyphosphate-4-phosphatase: 120432249.
* 1-Phosphatidyl-1D-myo-inositol 3,5-bisphosphate => 1-Phosphatidyl-1D-myo-inositol 5-phosphate. 1-Phosphatidyl-1D-myo-inositol 3,5-bisphosphate + H2O <=> 1-Phosphatidyl-1D-myo-inositol 5-phosphate + Orthophosphate (R10928, EC 3.1.3.95). Catalysed by myotubularin-related protein 1/2: mtm (120416604); myotubularin-related protein 3/4: 120420629; myotubularin-related protein 6/7/8: Mtmr6 (120421921); myotubularin-related protein 14: EDTP (120418943).
* 1-Phosphatidyl-D-myo-inositol 4,5-bisphosphate => Phosphatidylinositol-3,4,5-trisphosphate. ATP + 1-Phosphatidyl-D-myo-inositol 4,5-bisphosphate <=> ADP + Phosphatidylinositol-3,4,5-trisphosphate (R04545, EC 2.7.1.153). Catalysed by phosphatidylinositol-4,5-bisphosphate 3-kinase catalytic subunit alpha/beta/delta: Pi3K92E (120414150).
* Phosphatidylinositol-3,4,5-trisphosphate => 1-Phosphatidyl-1D-myo-inositol 3,4-bisphosphate. Phosphatidylinositol-3,4,5-trisphosphate + H2O <=> 1-Phosphatidyl-1D-myo-inositol 3,4-bisphosphate + Orthophosphate (R09827, EC 3.1.3.36). Catalysed by inositol polyphosphate 5-phosphatase INPP5B/F: Ocrl; inositol polyphosphate 5-phosphatase INPP5E: INPP5E; synaptojanin: Synj.
* 1-Phosphatidyl-1D-myo-inositol 3,5-bisphosphate => 1-Phosphatidyl-1D-myo-inositol 3-phosphate. 1-Phosphatidyl-1D-myo-inositol 3,5-bisphosphate + H2O <=> 1-Phosphatidyl-1D-myo-inositol 3-phosphate + Orthophosphate (R12124, EC 3.1.3.-). Catalysed by phosphatidylinositol 3,5-bisphosphate 5-phosphatase: FIG4 (120414827).
* 1-Phosphatidyl-1D-myo-inositol 4-phosphate => 1-Phosphatidyl-D-myo-inositol. 1-Phosphatidyl-1D-myo-inositol 4-phosphate + H2O <=> 1-Phosphatidyl-D-myo-inositol + Orthophosphate (R11680, EC 3.1.3.-). Catalysed by phosphatidylinositol 4-phosphatase: Sac1 (120415052); phosphatidylinositol 4-phosphatase: sp3 (120425005).
* D-myo-Inositol 1,4,5-trisphosphate => 1D-myo-Inositol 1,4-bisphosphate. D-myo-Inositol 1,4,5-trisphosphate + H2O <=> 1D-myo-Inositol 1,4-bisphosphate + Orthophosphate (R03394, EC 3.1.3.56). Catalysed by inositol polyphosphate 5-phosphatase INPP5A: 5PtaseI; inositol polyphosphate 5-phosphatase INPP5J/K: 120416990.
* myo-Inositol 4-phosphate => myo-Inositol. myo-Inositol 4-phosphate + H2O <=> myo-Inositol + Orthophosphate (R01186, EC 3.1.3.25). Catalysed by myo-inositol-1(or 4)-monophosphatase: 120415407, 120415408, 120420653.
* D-myo-Inositol 1,4,5-trisphosphate => 1D-myo-Inositol 1,4,5,6-tetrakisphosphate. ATP + D-myo-Inositol 1,4,5-trisphosphate <=> ADP + 1D-myo-Inositol 1,4,5,6-tetrakisphosphate (R05800, EC 2.7.1.151). Catalysed by inositol-polyphosphate multikinase: 120416726, 128092762.
* 1D-myo-Inositol 1,4,5,6-tetrakisphosphate => 1D-myo-Inositol 1,3,4,5,6-pentakisphosphate. ATP + 1D-myo-Inositol 1,4,5,6-tetrakisphosphate <=> ADP + 1D-myo-Inositol 1,3,4,5,6-pentakisphosphate (R05801, EC 2.7.1.151). Catalysed by inositol-polyphosphate multikinase: 120416726, 128092762.
* 1D-myo-Inositol 1,3,4,5-tetrakisphosphate => D-myo-Inositol 1,4,5-trisphosphate. 1D-myo-Inositol 1,3,4,5-tetrakisphosphate + H2O <=> D-myo-Inositol 1,4,5-trisphosphate + Orthophosphate (R03434, EC 3.1.3.62). Catalysed by multiple inositol-polyphosphate phosphatase / 2,3-bisphosphoglycerate 3-phosphatase: Mipp2 (120415120), 120413224, 120413265.
* D-Glucose 6-phosphate <=> 1D-myo-Inositol 3-phosphate (R07324, EC 5.5.1.4). Catalysed by myo-inositol-1-phosphate synthase: 120416758, 128092954.

[Modules complete in this genome]
* Inositol phosphate metabolism, PI=> PIP2 => Ins(1,4,5)P3 => Ins(1,3,4,5)P4 (M00130)
